Pyridoxine 5'-phosphate biosynthesis in Spirosoma foliorum

Class: Cofactor biosynthesis. Proteins placed by automatic annotation (unreviewed entries).

Sub-pathway: pyridoxine 5'-phosphate from D-erythrose 4-phosphate
Step 5 of 5: pyridoxine 5'-phosphate synthase (EC 2.6.99.2). Genes: pdxJ (H3H32_28760, A0A7G5GSQ3)
  3-amino-2-oxopropyl phosphate + 1-deoxy-D-xylulose 5-phosphate = pyridoxine 5'-phosphate + phosphate + 2 H2O + H(+) [RHEA:15265]
